TRNA-queuosine biosynthesis in Pararhizobium antarcticum

Class: tRNA modification. Proteins placed by automatic annotation (unreviewed entries).

Member: preQ1 synthase (EC 1.7.1.13). Genes: queF (AX760_02985, A0A657LS41)
  7-aminomethyl-7-carbaguanine + 2 NADP(+) = 7-cyano-7-carbaguanine + 2 NADPH + 3 H(+) [RHEA:13409]
Member: tRNA-guanosine(34) preQ1 transglycosylase (EC 2.4.2.29). Genes: tgt (AX760_11455, A0A657LXT6)
  7-aminomethyl-7-carbaguanine + guanosine(34) in tRNA = 7-aminomethyl-7-carbaguanosine(34) in tRNA + guanine [RHEA:24104]
Member: S-adenosylmethionine:tRNA ribosyltransferase-isomerase (EC 2.4.99.17). Genes: queA (AX760_11460, A0A657LWE9)
  7-aminomethyl-7-carbaguanosine(34) in tRNA + S-adenosyl-L-methionine = epoxyqueuosine(34) in tRNA + adenine + L-methionine + 2 H(+) [RHEA:32155]
